S-adenosyl-L-methionine biosynthesis in Nicoletella semolina

Class: Amino-acid biosynthesis. Proteins placed by automatic annotation (unreviewed entries).

Sub-pathway: S-adenosyl-L-methionine from L-methionine
Step 1 of 1: methionine adenosyltransferase (EC 2.5.1.6). Genes: metK (EV693_11620, A0A4R2N503)
  L-methionine + ATP + H2O = S-adenosyl-L-methionine + phosphate + diphosphate [RHEA:21080]
